A KEGG organism pathway
Organism: Pseudomonas nunensis (Prokaryotes > Bacteria > other Gammaproteobacteria > Pseudomonas)
Derived from the reference map by orthology, which does not show that the pathway is active here.
Only part of this genome's gene assignments is listed here.

Reactions
  Galactitol => D-Tagatose. Galactitol + NAD+ <=> D-Tagatose + NADH + H+ (R02928, EC 1.1.1.16). Catalysed by galactitol 2-dehydrogenase / sorbitol dehydrogenase: NK667_09855.
  alpha-D-Glucose <=> alpha-D-Glucose 6-phosphate. ATP + alpha-D-Glucose <=> ADP + alpha-D-Glucose 6-phosphate (R01786, EC 2.7.1.2). Catalysed by glucokinase: NK667_02415.
  D-Glucose 1-phosphate <=> UDP-glucose. UTP + D-Glucose 1-phosphate <=> Diphosphate + UDP-glucose (R00289, EC 2.7.7.9). Catalysed by UTP--glucose-1-phosphate uridylyltransferase: galU (NK667_10130), galU (NK667_17335).
  D-Glucose 1-phosphate <=> alpha-D-Glucose 6-phosphate (R00959, EC 5.4.2.2). Catalysed by phosphoglucomutase: pgm (NK667_11420).

The pathway described above: Galactose metabolism - Pseudomonas nunensis
KEGG pathway pnb00052
Class: Metabolism > Carbohydrate metabolism

Modules complete in this genome
  Galactonate degradation, De Ley-Doudoroff pathway, galactonate => glycerate-3P (M00552)
